Vancomycin resistance - Hankyongella ginsenosidimutans
KEGG pathway hgn01502
Organism: Hankyongella ginsenosidimutans (Prokaryotes > Bacteria > Alphaproteobacteria > Hankyongella)
The steps and any description are KEGG's general ones. This genome's genes are matched to them by orthology.
Only part of this genome's gene assignments is listed here.
Class: Human Diseases > Drug resistance: antimicrobial

## Genes
- E6W36_02795: phospho-N-acetylmuramoyl-pentapeptide-transferase [K01000; EC 2.7.8.13]
